Redox Metabolism in Pseudoduganella violaceinigra DSM 15887
Subsystem of EMBL GEMs Pseudoduganella violaceinigra DSM 15887, a genome-scale metabolic model of Pseudoduganella violaceinigra DSM 15887. It holds 3 reactions and 2 genes.
The model file names no subsystems; reactions are grouped by the subsystem or pathway that their identifiers have in BiGG, VMH, KEGG or MetaCyc, so a group may be only a fragment of its pathway.

1. Aldehyde dehydrogenase  formaldehyde  NAD, EC 1.2.1.46
   Formaldehyde + H2O + NAD+ => Formate + 2 H+ + NADH  (cytosol)
   Genes: WP_028100821.1

2. MYCTR
   NADP+ + 2 Mycothiol (reduced) <=> H+ + NADPH + Mycothiol (oxidized - dimer)  (cytosol)
   Genes: WP_028103555.1

3. MYCTR2
   Oxidized glutathione + 2 Mycothiol (reduced) <=> 2 Reduced glutathione + Mycothiol (oxidized - dimer)  (cytosol)
   Genes: WP_028103555.1

Genes: WP_028100821.1, WP_028103555.1